Organism: Punica granatum
Source: MapMan bin assignment (PLAZA 5.0)

Genes assigned to this bin (12):
PGR083G2446, PGR142G2320, PGR004G2440, PGR119G1031, PGR102G0100, PGR102G0756, PGR044G1856, PGR042G2978, PGR031G3339, PGR102G3202, PGR031G0284, PGR142G1467

MapMan bin: Protein modification > phosphorylation > TKL protein kinase superfamily > protein kinase (LysM)
Identifier: 18.4.1.21
Parent bin: Protein modification > phosphorylation > TKL protein kinase superfamily
